Glycolysis in Chloroflexus aggregans DSM 9485

Genome GCF_000021945.1 (Chloroflexota); 10 of 18 orthologous groups present.

- Glk, Glucokinase (COG0837; EC 2.7.1.2): CAGG_RS01490 (WP_012615618.1, 326 aa)
- Pgi, Glucose-6-phosphate isomerase (COG0166; EC 5.3.1.9): CAGG_RS07365 (WP_015940247.1, 468 aa)
- PfkA, 6-phosphofructokinase, ATP- or PPi-dependent (COG0205; EC 2.7.1.11;EC 2.7.1.90): CAGG_RS13480 (WP_015941427.1, 747 aa), CAGG_RS18110 (WP_015942324.1, 356 aa)
- RbsK, 6-phosphofructokinase, ribokinase family (COG0524; EC 2.7.1.11): CAGG_RS05335 (WP_012616355.1, 269 aa), CAGG_RS05945 (WP_012616473.1, 286 aa), CAGG_RS10015 (WP_015940761.1, 324 aa), CAGG_RS10625 (WP_015940882.1, 302 aa), CAGG_RS14045 (WP_015941535.1, 295 aa), CAGG_RS14510 (WP_015941625.1, 302 aa), CAGG_RS17695 (WP_015942246.1, 324 aa)
- TpiA, Triosephosphate isomerase (COG0149; EC 5.3.1.1): CAGG_RS04590 (WP_012616211.1, 250 aa)
- GapA, Glyceraldehyde-3-phosphate dehydrogenase (COG0057; EC 1.2.1.12): CAGG_RS18285 (WP_015942359.1, 335 aa), CAGG_RS18525 (WP_015942407.1, 341 aa)
- Pgk, 3-phosphoglycerate kinase (COG0126; EC 2.7.2.3): CAGG_RS03160 (WP_012615945.1, 400 aa)
- GpmI, Phosphoglycerate mutase, BPG-independent (COG0696; EC 5.4.2.12): CAGG_RS05505 (WP_012616387.1, 310 aa), CAGG_RS09370 (WP_015940644.1, 540 aa)
- Eno, Enolase (COG0148; EC 4.2.1.11): CAGG_RS18595 (WP_015942420.1, 431 aa)
- PykF, Pyruvate kinase (COG0469; EC 2.7.1.40): CAGG_RS01520 (WP_012615624.1, 474 aa)
Not found in this genome: Hxk (COG5026), OxdD (COG2140), Pfk2 (COG4809), Fba (COG0191), Fba1 (COG3588), FbaB (COG1830), GpmA (COG0588), ApgM (COG3635)
